Sec pathway in Fusobacterium nucleatum sub nucleatum ATCC 25586

Genome GCF_003019295.1 (Fusobacteriota); 7 of 9 orthologous groups present.

- SecA, Preprotein translocase subunit SecA (COG0653): C7Y58_RS01095 (WP_011015785.1, 869 aa)
- SecE, Preprotein translocase subunit SecE (COG0690): C7Y58_RS02655 (WP_005904075.1, 58 aa)
- SecG, Protein translocase subunit SecG (COG1314): C7Y58_RS05755 (WP_005904328.1, 74 aa)
- SecY, Preprotein translocase subunit SecY (COG0201): C7Y58_RS00640 (WP_005904128.1, 426 aa)
- Srp, Signal recognition particle GTPase Srp/Ffh (COG0541): C7Y58_RS09980 (WP_005903281.1, 444 aa)
- FtsY, Signal recognition particle GTPase FtsY (COG0552): C7Y58_RS08405 (WP_011016881.1, 333 aa)
- YidC, Membrane protein insertase Oxa1/YidC/SpoIIIJ (COG0706): C7Y58_RS02205 (WP_005903598.1, 205 aa)
Not found in this genome: SecB (COG1952), Oxa1 (COG1422)
